# RNA processing > pre-mRNA splicing > spliceosome-associated non-snRNP MOS4-associated complex (MAC) > core components > component MOS4

Organism: Eucalyptus grandis
Source: MapMan bin assignment (PLAZA 5.0)

Genes assigned to this bin (1):
- LOC104422015 (pre-mRNA-splicing factor SPF27 homolog)

Identifier: 16.2.5.1.1
Parent bin: RNA processing > pre-mRNA splicing > spliceosome-associated non-snRNP MOS4-associated complex (MAC) > core components
